Lipoprotein biosynthesis (N-acyl transfer) in Hydrogenophaga crocea

Class: Protein modification. Proteins placed by automatic annotation (unreviewed entries).

Member: apolipoprotein N-acyltransferase (EC 2.3.1.269). Genes: lnt (G9Q37_19095, A0A6G8IP19)
  N-terminal S-1,2-diacyl-sn-glyceryl-L-cysteinyl-[lipoprotein] + a glycerophospholipid = N-acyl-S-1,2-diacyl-sn-glyceryl-L-cysteinyl-[lipoprotein] + a 2-acyl-sn-glycero-3-phospholipid + H(+) [RHEA:48228]
